A KEGG organism pathway
Organism: Corynebacterium auriscanis (Prokaryotes > Bacteria > Actinomycetota > Corynebacterium)
Projected from a reference pathway through KEGG orthologs, so not all of it need apply to this organism.
Only part of this genome's gene assignments is listed here.

## Reaction sequence 1
Step 1: Acetyl-CoA + Oxaloacetate <=> Citrate. Citrate + CoA <=> Acetyl-CoA + H2O + Oxaloacetate (R00351, EC 2.3.3.1, 2.3.3.5). Catalysed by citrate synthase: gltA2 (CAURIC_02620); 2-methylcitrate synthase: prpC2 (CAURIC_09070).
Step 2: Citrate <=> cis-Aconitate. Citrate <=> cis-Aconitate + H2O (R01325, EC 4.2.1.3). Catalysed by aconitate hydratase A / 2-methylisocitrate dehydratase: acn (CAURIC_05325).
Step 3: cis-Aconitate <=> Isocitrate. Isocitrate <=> cis-Aconitate + H2O (R01900, EC 4.2.1.3). Catalysed by aconitate hydratase A / 2-methylisocitrate dehydratase: acn.
Step 4: Isocitrate => Glyoxylate. Isocitrate <=> Succinate + Glyoxylate (R00479, EC 4.1.3.1). Catalysed by isocitrate/methylisocitrate lyase: aceA (CAURIC_10350).
Step 5: Acetyl-CoA + Glyoxylate <=> (S)-Malate. (S)-Malate + CoA <=> Acetyl-CoA + H2O + Glyoxylate (R00472, EC 2.3.3.9). Catalysed by malate synthase: glcB (CAURIC_10345).
Step 6: (S)-Malate <=> Oxaloacetate. (S)-Malate + NAD+ <=> Oxaloacetate + NADH + H+ (R00342, EC 1.1.1.37). Catalysed by malate dehydrogenase: mdh (CAURIC_03280).

## Further reactions
  Acetyl-CoA => Acetoacetyl-CoA. 2 Acetyl-CoA <=> CoA + Acetoacetyl-CoA (R00238, EC 2.3.1.9). Catalysed by acetyl-CoA C-acetyltransferase: fadA (CAURIC_01195), fadI (CAURIC_04605).
  Propanoyl-CoA => (S)-Methylmalonyl-CoA. ATP + Propanoyl-CoA + HCO3- <=> ADP + Orthophosphate + (S)-Methylmalonyl-CoA (R01859, EC 6.4.1.3). Catalysed by propionyl-CoA carboxylase beta subunit: accD2 (CAURIC_07120); acetyl-CoA/propionyl-CoA/long-chain acyl-CoA carboxylase, biotin carboxylase, biotin carboxyl carrier protein: accC1 (CAURIC_03845), accC2 (CAURIC_07125), accA2 (CAURIC_09090); propionyl-CoA/long-chain acyl-CoA carboxylase carboxyl transferase subunit: accD3 (CAURIC_09055).
  Hydrogen peroxide => Oxygen. 2 Hydrogen peroxide <=> Oxygen + 2 H2O (R00009, EC 1.11.1.6). Catalysed by catalase: katE (CAURIC_08325).
  Glycine => L-Serine. 5,10-Methylenetetrahydrofolate + Glycine + H2O <=> Tetrahydrofolate + L-Serine (R00945, EC 2.1.2.1). Catalysed by glycine hydroxymethyltransferase: glyA1 (CAURIC_07790).
  Glycine => Ammonia. Glycine + Tetrahydrofolate + NAD+ <=> 5,10-Methylenetetrahydrofolate + Ammonia + CO2 + NADH + H+ (R01221, EC 1.4.1.27). Catalysed by glycine cleavage system P protein (glycine dehydrogenase): gcvP (CAURIC_01490); dihydrolipoyl dehydrogenase: lpd (CAURIC_10380); glycine cleavage system T protein (aminomethyltransferase): gcvT (CAURIC_01495); glycine cleavage system H protein: gcvH (CAURIC_01510).
  2-Oxoglutarate + Glyoxylate => 2-Hydroxy-3-oxoadipate. 2-Hydroxy-3-oxoadipate + CO2 <=> 2-Oxoglutarate + Glyoxylate (R00474, EC 2.2.1.5). Catalysed by multifunctional 2-oxoglutarate metabolism enzyme: odhA (CAURIC_07425).
  L-Glutamate => L-Glutamine. ATP + L-Glutamate + Ammonia <=> ADP + Orthophosphate + L-Glutamine (R00253, EC 6.3.1.2). Catalysed by glutamine synthetase: glnA1 (CAURIC_03780), glnA2 (CAURIC_03870).

This pathway is Glyoxylate and dicarboxylate metabolism - Corynebacterium auriscanis.
KEGG pathway caus00630
Class: Metabolism > Carbohydrate metabolism

## Modules complete in this genome
  Glyoxylate cycle (M00012)
  Glycine cleavage system (M00621)
